# beta-Lactam resistance - Bombilactobacillus thymidiniphilus
KEGG pathway bog01501
Organism: Bombilactobacillus thymidiniphilus (Prokaryotes > Bacteria > Bacilli > Bombilactobacillus)
Derived from the reference map by orthology, which does not show that the pathway is active here.
Class: Human Diseases > Drug resistance: antimicrobial

Interactions and regulation (reference wiring, genes placed by orthology):
  beta-Lactam antibiotics inhibits MOO47_07315 [mrcA], MOO47_01435 [pbp1b], MOO47_06060 [pbp2A] and MOO47_04810 [abcA].
  beta-Lactam antibiotics indirectly activates MOO47_02105 [oppA] group (MOO47_02105 [oppA], MOO47_02865 [oppA], MOO47_04145 [oppA], MOO47_02870 [oppB], MOO47_02875 [oppC], MOO47_02880 [oppD], MOO47_02885 [oppF]).

Genes:
  MOO47_02105: peptide ABC transporter substrate-binding protein [K15580]
  MOO47_02865: peptide ABC transporter substrate-binding protein [K15580]
  MOO47_04145: peptide ABC transporter substrate-binding protein [K15580]
  MOO47_02870: ABC transporter permease [K15581]
  MOO47_02875: ABC transporter permease [K15582]
  MOO47_02880: ABC transporter ATP-binding protein [K15583]
  MOO47_02885: ATP-binding cassette domain-containing protein [K10823]
  MOO47_04810: ABC transporter ATP-binding protein/permease [K18104; EC 7.6.2.2]
  MOO47_07315: PBP1A family penicillin-binding protein [K05366; EC 2.4.99.28, 3.4.16.4]
  MOO47_01435: penicillin-binding protein [K03693]
  MOO47_06060: PBP1A family penicillin-binding protein [K12555; EC 2.4.99.28, 3.4.16.4]
